Pathway: Homologous recombination - Zeus faber (John dory)
KEGG pathway zfa03440
Organism: Zeus faber (John dory) (Eukaryotes > Animals > Fishes > Zeiformes)
Projected from a reference pathway through KEGG orthologs, so not all of it need apply to this organism.
Only part of this genome's gene assignments is listed here.
Class: Genetic Information Processing > Replication and repair

Homologous recombination (HR) is essential for the accurate repair of DNA double-strand breaks (DSBs), potentially lethal lesions. HR takes place in the late S-G2 phase of the cell cycle and involves the generation of a single-stranded region of DNA, followed by strand invasion, formation of a Holliday junction, DNA synthesis using the intact strand as a template, branch migration and resolution. It is investigated that RecA/Rad51 family proteins play a central role. The breast cancer susceptibility protein Brca2 and the RecQ helicase BLM (Bloom syndrome mutated) are tumor suppressors that maintain genome integrity, at least in part, through HR.

Genes
- cdk2 (307230902): cyclin-dependent kinase 2 [K02206; EC 2.7.11.22]
- mcm5 (307236571): DNA replication licensing factor MCM5 [K02209; EC 5.6.2.3]
- chek1 (307240093): serine/threonine-protein kinase CHEK1 [K02216; EC 2.7.11.1]
- pold1 (307237464): DNA polymerase delta subunit 1 [K02327; EC 2.7.7.7]
- mcm6 (307238069): DNA replication licensing factor MCM6 [K02542; EC 5.6.2.3]
- mcm6l (307238295): DNA replication licensing factor MCM6 [K02542; EC 5.6.2.3]
- top3b (307233319): DNA topoisomerase III [K03165; EC 5.6.2.1]
- top3a (307236849): DNA topoisomerase III [K03165; EC 5.6.2.1]
- rad51 (307247936): DNA repair protein RAD51 [K04482]
- atr (307239403): serine/threonine-protein kinase ATR [K06640; EC 2.7.11.1]
- mus81 (307247236): crossover junction endonuclease MUS81 [K08991; EC 3.1.22.-]
- sem1 (307228597): 26 proteasome complex subunit DSS1 [K10881]
- pds5a (307229737): sister chromatid cohesion protein PDS5 [K11267]
- pds5b (307239749): sister chromatid cohesion protein PDS5 [K11267]
